G alpha (s) signalling events

Organism: Gallus gallus
Source: Reactome R-GGA-418555

Inferred computationally, by protein orthology, from the curated human pathway; names of forms and residue numbers follow that pathway's proteins.

Evidence (PubMed): 9417641, 11007482, 12036966

Parent pathway: GPCR downstream signalling
Contains the pathways:
- GPER1 signaling

Steps, following the curated links (steps without a link are placed after those that make their inputs):

Reaction 1: GRKs bind ADRB2:Catecholamine
Equation: GRK2, GRK3, GRK5, GRK6 + ADRB2:ADR,NAd → ADRB2:Catecholamine:GRK
Takes place in: plasma membrane
Where:
  GRK2, GRK3, GRK5, GRK6 = any of GRK2, ADRBK2 (MYO18B), GRK5, GRK6
  ADRB2:ADR,NAd = complex of ADR, NAd, ADRB2
  ADR, NAd = any of ADR, NAd
  ADR = (R)-adrenaline(1+)
  NAd = (R)-noradrenaline(1+)
  ADRB2:Catecholamine:GRK = complex of GRK2, GRK3, GRK5, GRK6, ADRB2:ADR,NAd
Evidence (PubMed): 7781920, 21868357, 16460808, 8514797, 16687412, 2871555, 8672451, 8120045
Follows, from another pathway: ADRB1 bind ADR,NAd (in Adrenoceptors)
Next: step 2

Reaction 2: ADRB2 in ADRB2:GRK complex is phosphorylated
Equation: ADRB2:Catecholamine:GRK [plasma membrane] + ATP [cytosol] → ADP [cytosol] + pS-ADRB2:Catecholamine:GRK [plasma membrane]
Enzyme or catalyst: ADRB2:Catecholamine:GRK [plasma membrane], beta-adrenergic receptor kinase activity (active unit: GRK2, GRK3, GRK5, GRK6) (EC 2.7.11.15)
Where:
  pS-ADRB2:Catecholamine:GRK = complex of GRK2, GRK3, GRK5, GRK6, ADR, NAd, phospho-pS-ADRB2
  phospho-pS-ADRB2: with O-phospho-L-serine
Evidence (PubMed): 7781920, 21868357, 16460808, 8514797, 16687412, 2871555, 8672451, 8120045
Next: step 3

Reaction 3: ADRB2:GRK complex dissociates to Phosphorylated ADRB2
Equation: pS-ADRB2:Catecholamine:GRK → GRK2, GRK3, GRK5, GRK6 + pS-ADRB2:Catecholamine
Takes place in: plasma membrane
Where:
  pS-ADRB2:Catecholamine = complex of ADR, NAd, phospho-pS-ADRB2
Evidence (PubMed): 7781920, 21868357, 16460808, 8514797, 16687412, 2871555, 8672451, 8120045
Next: step 4

Reaction 4: ADRB2:Catecholamine binds ARRB1, ARRB2
Equation: LOC107051449 [cytosol] + pS-ADRB2:Catecholamine [plasma membrane] → pS-ADRB2:Catecholamine:ARRB1,ARRB2 [plasma membrane]
Where:
  pS-ADRB2:Catecholamine:ARRB1,ARRB2 = complex of LOC107051449, pS-ADRB2:Catecholamine
Evidence (PubMed): 16460808, 2163110, 8340388, 1517224

Reaction 5: Liganded Gs-activating GPCR acts as a GEF for Gs
Equation: Ligand:GPCR complexes that activate Gs:Heterotrimeric G-protein Gs (inactive) [plasma membrane] + GTP [cytosol] → GPCR:ligand complexes that act on Gs:Heterotrimeric G-protein Gs (active) [plasma membrane] + GDP [cytosol]
Enzyme or catalyst: Ade-Rib:ADORA2B:Heterotrimeric G-protein Gs:GDP [plasma membrane], guanyl-nucleotide exchange factor activity (active unit: ADORA2B:Ade-Rib)
Where:
  Ligand:GPCR complexes that activate Gs:Heterotrimeric G-protein Gs (inactive) = complex of Ligand:GPCR complexes that activate Gs, Heterotrimeric G-protein Gs (inactive)
  Ligand:GPCR complexes that activate Gs = any of ADRB1:ADR,NAd, ADRB2:ADR,NAd, ADRB3:ADR,NAd, DRD1,5:DA, HRH2:histamine, HTR4,6,7:5HT, Trace amine-associated receptor:PEA, FSHR:Follitropin, TSHR:Thyrotropin, CGRP1 receptor:CGRP, ADORA2A,B:Ade-Rib, CALCR:CALCA(83-119), AMY1-3:IAPP(34-70), CRHR1,CRHR2:CRH, GIPR:GIP(52-93), GCGR:GCG(53-81), GLP2R:GCG(146-178), GHRH receptor:GHRH, VIPR1,VIPR2:VIP(125-152), ADCYAP1R1:ADCYAP1 peptides, PTH1R,PTH2R:PTH1R,PTH2R ligands, POMC(138-176):MC2R, MSH:Melanocortin receptors, PTGDR:PGD2, PTGER2,PTGER4:PGE2, NPSR1:NPS, Constitutively active orphan GPCRs, GPR39:Zn2+
  ADRB1:ADR,NAd = complex of ADR, NAd, ADRB1
  ADRB3:ADR,NAd = complex of ADR, NAd, ADRB3
  DRD1,5:DA = complex of DA, D1A
  DA = dopaminium(1+)
  HRH2:histamine = complex of HRH2, Hist
  Hist = histaminium
  HTR4,6,7:5HT = complex of 5HT, HTR4,6,7
  5HT = serotonin(1+)
  HTR4,6,7 = any of HTR4, HTR6, HTR7
  Trace amine-associated receptor:PEA = complex of PEA, Trace amine-associated receptor
  PEA = 2-phenylethylamine
  Trace amine-associated receptor = any of TAAR1, TAAR2, TAAR5, TAAR6 (TAAR5), TAAR8 (TAAR5), TAAR9 (TAAR5)
  FSHR:Follitropin = complex of FSHR, Follitropin
  Follitropin = complex of FSHB, CGA {glycosylated residue at 76, glycosylated residue at 102}
  TSHR:Thyrotropin = complex of TSHR, Thyrotropin
  Thyrotropin = complex of TSHB, CGA {glycosylated residue at 76, glycosylated residue at 102}
  CGRP1 receptor:CGRP = complex of CALCA, CGRP receptor
  CGRP receptor = complex of RBM44, CALCRL
  ADORA2A,B:Ade-Rib = complex of ADORA2A,B, Ade-Rib
  ADORA2A,B = any of ADORA2B, ADORA2A
  Ade-Rib = adenosine
  CALCR:CALCA(83-119) = complex of CALCA(85-116), CALCR
  AMY1-3:IAPP(34-70) = complex of AMY1-3, IAPP(34-70)
  AMY1-3 = any of AMY1 receptor, AMY3 receptor
  AMY1 receptor = complex of RBM44, CALCR
  AMY3 receptor = complex of CALCR, RAMP3
  CRHR1,CRHR2:CRH = complex of CRHR1, CRHR2, CRH
  CRHR1, CRHR2 = any of CRHR1, CRHR2
  GIPR:GIP(52-93) = complex of GIPR, GIP(52-93)
  GCGR:GCG(53-81) = complex of GCG(53-81), GCGR
  GLP2R:GCG(146-178) = complex of GLP2R, GCG(146-178)
  GHRH receptor:GHRH = complex of GHRH, GHRHR
  VIPR1,VIPR2:VIP(125-152) = complex of VIPR1,VIPR2, VIP(125-152)
  VIPR1,VIPR2 = any of VIPR1, VIPR2
  ADCYAP1R1:ADCYAP1 peptides = complex of ADCYAP1(82-129), ADCYAP1R1
  PTH1R,PTH2R:PTH1R,PTH2R ligands = complex of PTH1R, PTH1R,PTH2R ligands
  PTH1R,PTH2R ligands = any of PTH, PTHLH
  POMC(138-176):MC2R = complex of MC2R, POMC(138-176)
  MSH:Melanocortin receptors = complex of POMC(138-150), Melanocortin receptors
  Melanocortin receptors = any of MC1R, MC3R(1-323), MC4R, MC5R
  PTGDR:PGD2 = complex of PGD2, LOC107051813
  PGD2 = prostaglandin D2(1-)
  PTGER2,PTGER4:PGE2 = complex of PGE2, PTGER2,PTGER4
  PGE2 = prostaglandin E2(1-)
  PTGER2,PTGER4 = any of PTGER2, EP4
  NPSR1:NPS = complex of NPSR1, NPS
  Constitutively active orphan GPCRs = any of GPR15, GPR20, GPR27, GPR83
  GPR39:Zn2+ = complex of Zn2+, A6QR74
  Heterotrimeric G-protein Gs (inactive) = complex of G-protein beta-gamma complex, G alpha (s):GDP
  G-protein beta-gamma complex = complex of G-protein gamma subunit, GNB
  G-protein gamma subunit = any of GNG2 (RCJMB04_22c19), GNG5, GNG7, GNGT2, GNG10, GNG11, GNG12
  GNB = any of GNB1, GNB3, GNB4, GNB5
  G alpha (s):GDP = complex of Ghost homologue of GNAS, GDP
  GPCR:ligand complexes that act on Gs:Heterotrimeric G-protein Gs (active) = complex of Ligand:GPCR complexes that activate Gs, Heterotrimeric G-protein Gs (active)
  Heterotrimeric G-protein Gs (active) = complex of G alpha (s):GTP, G-protein beta-gamma complex
  G alpha (s):GTP = complex of GTP, Ghost homologue of GNAS
  Ade-Rib:ADORA2B:Heterotrimeric G-protein Gs:GDP = complex of ADORA2B:Ade-Rib, Heterotrimeric G-protein Gs (inactive)
  ADORA2B:Ade-Rib = complex of Ade-Rib, ADORA2B
Evidence (PubMed): 12860470, 10471929, 3127824, 15096500, 3113327, 2553705, 12106601, 11024022, 9651336, 12860983, 24302560, 18434541, 3086311, 10559191, 10969064, 8973305, 9032437

Reaction 6: PDE3A hydrolyses cAMP to AMP
Equation: cAMP + H2O → AMP
Takes place in: cytosol
Enzyme or catalyst: PDE3A, 3',5'-cyclic-AMP phosphodiesterase activity (EC 3.1.4.53)
Where:
  cAMP = 3',5'-cyclic AMP(1-)
Evidence (PubMed): 15769620

Reaction 7: cAMP degradation by Phosphodiesterases
Equation: cAMP + H2O → AMP
Takes place in: cytosol
Enzyme or catalyst: cAMP PDEs, 3',5'-cyclic-AMP phosphodiesterase activity (EC 3.1.4.53)
Where:
  cAMP PDEs = any of Phosphodiesterases, dual (cAMP, cGMP) activity, Phosphodiesterases, cyclic AMP-selective
  Phosphodiesterases, dual (cAMP, cGMP) activity = any of PDE1A, PDE1B, PDE10A, PDE11A
  Phosphodiesterases, cyclic AMP-selective = any of PDE4A,C,D, PDE7, PDE8
  PDE4A,C,D = any of PDE4C, PDE4D
  PDE7 = any of PDE7A, PDE7B
  PDE8 = any of PDE8A, PDE8B
Evidence (PubMed): 15769620, 15798894

Reaction 8: PDE3B hydrolyses cAMP to AMP
Equation: cAMP + H2O → AMP
Takes place in: cytosol
Enzyme or catalyst: PDE3B, 3',5'-cyclic-AMP phosphodiesterase activity (EC 3.1.4.53)
Evidence (PubMed): 15769620

Reaction 9: PDE3A inhibitors bind PDE3A
Equation: PDE3A + PDE3A inhibitors → PDE3A inhibitors:PDE3A
Takes place in: cytosol
Where:
  PDE3A inhibitors = any of enoximone, inamrinone, milrinone, anagrelide, cilostazol, ibudilast
  enoximone = enoximone [Guide to Pharmacology:9063]
  inamrinone = inamrinone [Guide to Pharmacology:7202]
  milrinone = milrinone [Guide to Pharmacology:5225]
  anagrelide = anagrelide [Guide to Pharmacology:7114]
  cilostazol = cilostazol [Guide to Pharmacology:7148]
  ibudilast = ibudilast [Guide to Pharmacology:7399]
  PDE3A inhibitors:PDE3A = complex of PDE3A, PDE3A inhibitors
Evidence (PubMed): 31598394, 25277835, 2417744, 10478810, 2956397, 2553411, 2646536, 4050707, 12180353, 6177949, 29107068, 8675527, 9263355, 6733734, 31983287, 32727145, 21036126, 6085243

Members (sub-pathways included) (95): A6QR74, ADCYAP1, ADCYAP1R1, ADORA2A, ADORA2B, ADRB1, ADRB2, ADRB3, CALCA, CALCR, CALCRL, CGA, CRH, CRHR1, CRHR2, D1A, EP4, FSHB, FSHR, GCG, GCGR, GHRH, GHRHR, GIP, GIPR, GLP2R, GNB1, GNB3, GNB4, GNB5, GNG10, GNG11, GNG12, GNG5, GNG7, GNGT2, GPER1, GPR15, GPR20, GPR27, GPR83, GRK2, GRK5, GRK6, HRH2, HTR4, HTR6, HTR7, IAPP, ITGA5, ITGB1, LOC107051449, LOC107051813, MC1R, MC2R, MC3R, MC4R, MC5R, MYO18B, NPS, NPSR1, PDE10A, PDE11A, PDE1A, PDE1B, PDE3A, PDE3B, PDE4C, PDE4D, PDE7A, PDE7B, PDE8A, PDE8B, POMC, PRKACB, PRKAR1A, PRKAR1B, PRKAR2A, PRKAR2B, PTGER2, PTH, PTH1R, PTHLH, RAMP3, RBM44, RCJMB04_22c19, SHC1, TAAR1, TAAR2, TAAR5, TSHB, TSHR, VIP, VIPR1, VIPR2